superoxide radicals degradation

Organism: Chromochloris zofingiensis
Source: CzofingiensisCyc enzyme list, placed on PMN pathways by enzyme name (computationally predicted pathway/genome database)

Reactions in order:
1. 2 superoxide + 2 H+ => hydrogen peroxide + dioxygen (EC 1.15.1.1; SUPEROX-DISMUT-RXN; location: periplasm (sensu Gram-negative Bacteria), cytosol)
   enzyme: superoxide dismutase, encoded by Cz05g19280, Cz09g10230, Cz09g23070, Cz03g14130
2. 2 hydrogen peroxide => 2 H2O + dioxygen (EC 1.11.1.6, 1.11.1.21; CATAL-RXN; location: periplasm (sensu Gram-negative Bacteria), cytosol)
   enzyme: catalase, encoded by UNPLg00177, Cz18g04130

Genes (6): Cz05g19280, Cz09g10230, Cz09g23070, Cz03g14130, UNPLg00177, Cz18g04130

Identifier: DETOX1-PWY
Synonyms: removal of superoxide radicals
Pathway class: Reactive Oxygen Species Degradation
Part of: reactive oxygen species degradation
Evidence in the reference record: experimental

Summary (from the reference record of this pathway):
General background: All organisms living in an aerobic environment are exposed to reactive oxygen species (ROS) that are formed through metabolic processes and various environmental stresses such as drought, air pollutants, UV light and high light intensities, chilling temperatures and external chemicals [PMID 11997379]. ROS such as superoxide- and hydroxyl radicals as well as hydrogen peroxide can cause significant damage to cell organelles accommodating vital metabolic processes such as photosynthesis and respiration. Plants have developed a defense system to face oxidative stress and scavenge oxidative radicals in form of enzymes that can detoxify ROS, such as superoxide dismutase (SOD) and catalase (CAT) (this pathway). Active oxygen species are produced during the beta-oxidation of fatty acids or as a result of photorespiration [PMID 8819328]. Arabidopsis thaliana, a member of the mustard family (oilseed plants) stores energy reserves preliminary as lipids that undergo β-oxidation during germination. As a result of that metabolic process H2O2 is produced which is detoxified by catalase. Superoxide radicals are by-products of any electron chain operating in plant cells which are disposed by superoxide dismutase. As a result ROS can be found in any compartment of the cell and plants have developed small gene families encoding for SOD and CAT that are operating in the various cell compartments [PMID 9765550] [PMID 9214587]. About the pathway: SOD's represent the first line of defense against ROS converting superoxide radicals to hydrogen peroxide and water. SOD's are differentiated with regard to their metal cofactor. There are iron-dependent, manganese-dependent and copper/zinc-dependent SOD's found in plants which differ not only by their metal cofactor but also by their subcellular location. FeSOD's are located in chloroplasts and are regarded as the most ancient SOD group. MnSOD's are found in the mitochondrion and the peroxisome and are structurally very similar to FeSOD's. The last group, the Cu-ZnSOD's operates in chloroplasts, the cytosol and even extracellular space. They are structurally very different from the other two SOD groups because of the different electrical properties of copper in comparison to iron or manganese that caused a major structural change of the protein [PMID 11997379]. To date seven SOD's have been identified Arabidopsis, three of them iron-dependent, three having copper as metal cofactor and one manganese-dependent SOD [PMID 1731963] [PMID 2263641] [PMID 9765550]. It has been demonstrated that a copper-chaperone (AtCCS, At1g12520) is crucial for the activation of all three Cu/Zn-dependent SOD's in Arabdiopsis. The SOD holoenzyme usually constitutes either a homodimer or a homotetramer. However, the exact composition of the SOD's in Arabidopsis is currently not known and remains to be verified (here displayed as polypeptides). Catalase is second in the defense line against active oxygen converting hydrogen peroxide into water and oxygen. Three genes encoding subunits of catalase and at least 6 catalase isoenzymes have been identified in Arabidopsis so far [PMID 12232134] [PMID 9214587] [PMID 8819328] [PMID 8668130]. Besides their implication in detoxifying ROS, catalase is thought to play a role in the signal transduction pathway in plants leading to the development of SAR (systemic aquired resistance) [PMID 7953568]. The functional protein of catalase is a tetramer but the question whether it exists as homo- or heterotetramer of the corresponding subunits remains to be investigated.
